Organism: Neisseria dentiae. Proteins placed by automatic annotation (unreviewed entries).

Sub-pathway: phenylpyruvate from prephenate
Step 1 of 1: prephenate dehydratase (EC 4.2.1.51); chorismate mutase (EC 5.4.99.5). Genes: BWD09_07960 (A0A1X3D7M7)
  prephenate + H(+) = 3-phenylpyruvate + CO2 + H2O [RHEA:21648]
  chorismate = prephenate [RHEA:13897]

Pathway: L-phenylalanine biosynthesis (amino-acid biosynthesis) in Neisseria dentiae.
